Tricarboxylic acid cycle in Cryomorpha ignava

Class: Carbohydrate metabolism. Proteins placed by automatic annotation (unreviewed entries).

Sub-pathway: (S)-malate from fumarate
Step 1 of 1: fumarate hydratase (EC 4.2.1.2). Genes: fumC (G3O08_07700, A0A7K3WQS4)
  (S)-malate = fumarate + H2O [RHEA:12460]

Sub-pathway: isocitrate from oxaloacetate
Step 1 of 2: citrate synthase (unknown stereospecificity) (EC 2.3.3.16); citrate (Si)-synthase (EC 2.3.3.1). Genes: G3O08_06215 (A0A7K3WPY8)
  oxaloacetate + acetyl-CoA + H2O = citrate + CoA + H(+) [RHEA:16845]
Step 1 of 2: citrate synthase (unknown stereospecificity) (EC 2.3.3.16); citrate (Si)-synthase (EC 2.3.3.1); 2-methylcitrate synthase (EC 2.3.3.5). Genes: G3O08_13105 (A0A7K3WRZ8)
  oxaloacetate + acetyl-CoA + H2O = citrate + CoA + H(+) [RHEA:16845]
  propanoyl-CoA + oxaloacetate + H2O = (2S,3S)-2-methylcitrate + CoA + H(+) [RHEA:23780]
Step 2 of 2: aconitate hydratase (EC 4.2.1.3). Genes: acnA (G3O08_03630, A0A7K3WM94), G3O08_05240 (A0A7K3WPE0)
  citrate = D-threo-isocitrate [RHEA:10336]

Sub-pathway: succinate from succinyl-CoA (ligase route)
Step 1 of 1: succinate--CoA ligase (ADP-forming) (EC 6.2.1.5); succinate--CoA ligase (GDP-forming) (EC 6.2.1.4). Genes: sucC (G3O08_06545, A0A7K3WNE8), sucD (G3O08_07085, A0A7K3WQG5)
  succinate + ATP + CoA = succinyl-CoA + ADP + phosphate [RHEA:17661]
  GTP + succinate + CoA = succinyl-CoA + GDP + phosphate [RHEA:22120]

Not placed at a step:
Other members. Genes: G3O08_05805 (A0A7K3WNE5)
